Protein lipoylation via endogenous pathway in Clostridium tyrobutyricum DIVETGP

Class: Protein modification. Proteins placed by automatic annotation (unreviewed entries).

Sub-pathway: protein N(6)-(lipoyl)lysine from octanoyl-[acyl-carrier-protein]
Step 1 of 2: lipoyl(octanoyl) transferase (EC 2.3.1.181). Genes: lipB (CTDIVETGP_1807, W6NI59)
  octanoyl-[ACP] + L-lysyl-[protein] = N(6)-octanoyl-L-lysyl-[protein] + holo-[ACP] + H(+) [RHEA:17665]
Step 2 of 2: lipoyl synthase (EC 2.8.1.8). Genes: lipA (CTDIVETGP_1808, W6N594)
  [[Fe-S] cluster scaffold protein carrying a second [4Fe-4S](2+) cluster] + N(6)-octanoyl-L-lysyl-[protein] + 2 oxidized [2Fe-2S]-[ferredoxin] + 2 S-adenosyl-L-methionine + 4 H(+) = [[Fe-S] cluster scaffold protein] + N(6)-[(R)-dihydrolipoyl]-L-lysyl-[protein] + 4 Fe(3+) + 2 hydrogen sulfide + 2 5'-deoxyadenosine + 2 L-methionine + 2 reduced [2Fe-2S]-[ferredoxin] [RHEA:16585]
